Photosynthesis > photophosphorylation > photosystem II > repair and reassembly cycle > repair factor (PPL1)
Arabidopsis thaliana, MapMan bin assignment (PLAZA 5.0)

Identifier: 1.1.1.4.4
Parent bin: Photosynthesis > photophosphorylation > photosystem II > repair and reassembly cycle

Genes assigned to this bin (1):
- PPL1 (PsbP-like protein 1)
